Fatty acid activation in Desulfacinum hydrothermale DSM 13146
Subsystem of EMBL GEMs Desulfacinum hydrothermale DSM 13146, a genome-scale metabolic model of Desulfacinum hydrothermale DSM 13146. It holds 3 reactions and 4 genes.
The model file names no subsystems; reactions are grouped by the subsystem or pathway that their identifiers have in BiGG, VMH, KEGG or MetaCyc, so a group may be only a fragment of its pathway.

reaction | equation | compartment | EC | gene rule | PMID
Fatty acid  CoA ligase  hexadecanoate | ATP + CoA + Hexadecanoate (n-C16:0) -> AMP + Palmitoyl-CoA (n-C16:0CoA) + Diphosphate | cytosol | 6.2.1.3 | WP_084055695.1 or WP_084055697.1 or WP_084056348.1 or WP_084057245.1 | -
Fatty acid  CoA ligase  hexadecenoate | ATP + CoA + Hexadecenoate (n-C16:1) -> AMP + Hexadecenoyl-CoA (n-C16:1CoA) + Diphosphate | cytosol | - | WP_084055695.1 or WP_084055697.1 or WP_084056348.1 | -
Fatty acid  CoA ligase  octadecenoate | ATP + CoA + Octadecenoate (n-C18:1) -> AMP + Octadecenoyl-CoA (n-C18:1CoA) + Diphosphate | cytosol | - | WP_084055695.1 or WP_084055697.1 or WP_084056348.1 | -